Cytokinins-O-glucoside biosynthesis

Organism: Pinus taeda
Source: Plant Reactome R-PTA-1119473; GO: cytokinin biosynthetic process (GO:0009691)

Inferred computationally, by protein orthology, from the curated rice pathway; names of forms and residue numbers follow that pathway's proteins.

Part of: Hormone signaling, transport, and metabolism

Steps (the source gives no order):

1. trans-zeatin+UDP-D-glucose->trans-zeatin-O-glucoside+UDP
Equation: trans-zeatin + UDP-Glc → trans-zeatin-O-glucoside + UDP
Compartment: cytosol
Enzyme or catalyst: Trans-zeatin O-beta-D-glucosyltransferase, trans-zeatin O-beta-D-glucosyltransferase activity (EC 2.4.1.203)
Where:
  UDP-Glc = UDP-alpha-D-glucose(2-)
  Trans-zeatin O-beta-D-glucosyltransferase = any of Homologues of UDP-glucoronosyl and UDP-glucosyl transferase (LOC_OS02G11640.1), Homologues of cytokinin-O-glucosyltransferase 2 (LOC_OS02G28900.1)
  Homologues of UDP-glucoronosyl and UDP-glucosyl transferase (LOC_OS02G11640.1) = any of PITA_000035585-RA, PITA_000062315-RA, PITA_000066036-RA, PITA_000011270-RA, PITA_000011273-RA
  Homologues of cytokinin-O-glucosyltransferase 2 (LOC_OS02G28900.1) = any of PITA_000015763-RA, PITA_000016480-RA, PITA_000044838-RA, PITA_000080558-RA, PITA_000054420-RA, PITA_000095898-RA, PITA_000094434-RA, PITA_000070006-RA, PITA_000065409-RA, PITA_000036419-RA, PITA_000055321-RA, PITA_000076798-RA, PITA_000081428-RA, PITA_000001645-RA, PITA_000010329-RA, PITA_000049780-RA, PITA_000015764-RA, PITA_000024316-RA, PITA_000026172-RA, PITA_000016479-RA, PITA_000075041-RA, PITA_000055978-RA, PITA_000058443-RA, PITA_000026170-RA, PITA_000052357-RA, PITA_000045495-RA, PITA_000077098-RA, PITA_000090811-RA, PITA_000015765-RA, PITA_000053205-RA, PITA_000088179-RA, PITA_000004391-RA, PITA_000095287-RA, PITA_000018427-RA, PITA_000046625-RA, PITA_000018428-RA, PITA_000089013-RA, PITA_000035359-RA, PITA_000000385-RA, PITA_000015762-RA, PITA_000018423-RA, PITA_000052999-RA, PITA_000073545-RA

2. dihydrozeatin+UDP-D-glucose->dihydrozeatin-O-glucoside+UDP
Equation: dihydrozeatin + UDP-Glc → dihydrozeatin-O-glucoside + UDP
Compartment: cytosol
Enzyme or catalyst: Trans-zeatin O-beta-D-glucosyltransferase, glycosyltransferase activity (EC 2.4)

3. cis-zeatin+UDP-D-glucose->cis-zeatin-O-glucoside+UDP
Equation: cis-zeatin + UDP-Glc → cis-zeatin-O-glucoside + UDP
Compartment: cytosol
Enzyme or catalyst: Trans-zeatin O-beta-D-glucosyltransferase, cis-zeatin O-beta-D-glucosyltransferase activity (EC 2.4.1.215)

4. dihydrozeatin-9-N-glucoside+UDP-D-glucose->dihydrozeatin-9-N-glucoside-O-glucoside+UDP
Equation: dihydrozeatin-9-N-glucoside + UDP-Glc → dihydrozeatin-9-N-glucoside-O-glucoside + UDP
Compartment: cytosol
Enzyme or catalyst: Trans-zeatin O-beta-D-glucosyltransferase, glycosyltransferase activity (EC 2.4)
Where:
  dihydrozeatin-9-N-glucoside = 9-(alpha-D-glucosyl)dihydrozeatin

Genes (48): PITA_000000385-RA, PITA_000001645-RA, PITA_000004391-RA, PITA_000010329-RA, PITA_000011270-RA, PITA_000011273-RA, PITA_000015762-RA, PITA_000015763-RA, PITA_000015764-RA, PITA_000015765-RA, PITA_000016479-RA, PITA_000016480-RA, PITA_000018423-RA, PITA_000018427-RA, PITA_000018428-RA, PITA_000024316-RA, PITA_000026170-RA, PITA_000026172-RA, PITA_000035359-RA, PITA_000035585-RA, PITA_000036419-RA, PITA_000044838-RA, PITA_000045495-RA, PITA_000046625-RA, PITA_000049780-RA, PITA_000052357-RA, PITA_000052999-RA, PITA_000053205-RA, PITA_000054420-RA, PITA_000055321-RA, PITA_000055978-RA, PITA_000058443-RA, PITA_000062315-RA, PITA_000065409-RA, PITA_000066036-RA, PITA_000070006-RA, PITA_000073545-RA, PITA_000075041-RA, PITA_000076798-RA, PITA_000077098-RA, PITA_000080558-RA, PITA_000081428-RA, PITA_000088179-RA, PITA_000089013-RA, PITA_000090811-RA, PITA_000094434-RA, PITA_000095287-RA, PITA_000095898-RA